Coenzyme A biosynthesis in Mesorhizobium zhangyense

Class: Cofactor biosynthesis. Proteins placed by automatic annotation (unreviewed entries).

Sub-pathway: CoA from (R)-pantothenate
Step 1 of 5: pantothenate kinase (EC 2.7.1.33). Genes: coaA (G6N74_22210, A0A7C9RA29)
  (R)-pantothenate + ATP = (R)-4'-phosphopantothenate + ADP + H(+) [RHEA:16373]
Step 3 of 5: phosphopantothenoylcysteine decarboxylase (EC 4.1.1.36); phosphopantothenate--cysteine ligase (CTP) (EC 6.3.2.5). Genes: coaBC (G6N74_23710, A0A7C9RB38)
  N-[(R)-4-phosphopantothenoyl]-L-cysteine + H(+) = (R)-4'-phosphopantetheine + CO2 [RHEA:16793]
  (R)-4'-phosphopantothenate + L-cysteine + CTP = N-[(R)-4-phosphopantothenoyl]-L-cysteine + CMP + diphosphate + H(+) [RHEA:19397]
Step 4 of 5: pantetheine-phosphate adenylyltransferase (EC 2.7.7.3). Genes: coaD (G6N74_02200, A0A7C9V966)
  (R)-4'-phosphopantetheine + ATP + H(+) = 3'-dephospho-CoA + diphosphate [RHEA:19801]
Step 5 of 5: dephospho-CoA kinase (EC 2.7.1.24). Genes: coaE (G6N74_22310, A0A7C9RA41)
  3'-dephospho-CoA + ATP = ADP + CoA + H(+) [RHEA:18245]
